One carbon pool by folate - Herminiimonas arsenicoxydans
KEGG pathway har00670
Organism: Herminiimonas arsenicoxydans (Prokaryotes > Bacteria > Betaproteobacteria > Herminiimonas)
Derived from the reference map by orthology, which does not show that the pathway is active here.
Class: Metabolism > Metabolism of cofactors and vitamins

## C1-unit interconversion, prokaryotes (module M00140, partly present)
(1) Tetrahydrofolate <=> 5,10-Methylenetetrahydrofolate. 5,10-Methylenetetrahydrofolate + Glycine + H2O <=> Tetrahydrofolate + L-Serine (R00945, EC 2.1.2.1). Catalysed by glycine hydroxymethyltransferase: glyA (HEAR2380).
(2) 5,10-Methylenetetrahydrofolate <=> 5,10-Methenyltetrahydrofolate. 5,10-Methylenetetrahydrofolate + NADP+ <=> 5,10-Methenyltetrahydrofolate + NADPH (R01220, EC 1.5.1.5). Catalysed by methylenetetrahydrofolate dehydrogenase (NADP+) / methenyltetrahydrofolate cyclohydrolase: folD (HEAR0745).
(3) 5,10-Methenyltetrahydrofolate <=> 10-Formyltetrahydrofolate. 5,10-Methenyltetrahydrofolate + H2O <=> 10-Formyltetrahydrofolate + H+ (R01655, EC 3.5.4.9). Catalysed by methylenetetrahydrofolate dehydrogenase (NADP+) / methenyltetrahydrofolate cyclohydrolase: folD.
(4) 10-Formyltetrahydrofolate <=> Tetrahydrofolate. Reaction R00943. No gene is listed for this step.

## Further reactions
  5-Methyltetrahydrofolate <=> Tetrahydrofolate. 5-Methyltetrahydrofolate + L-Homocysteine <=> Tetrahydrofolate + L-Methionine (R00946, EC 2.1.1.13). Catalysed by 5-methyltetrahydrofolate--homocysteine methyltransferase: metH (HEAR0124).
  5,10-Methylenetetrahydrofolate <=> Dihydrofolate. dUMP + 5,10-Methylenetetrahydrofolate <=> Dihydrofolate + dTMP (R02101, EC 2.1.1.45). Catalysed by thymidylate synthase: thyA (HEAR1056).
  Dihydrofolate <=> Tetrahydrofolate. Tetrahydrofolate + NAD+ <=> Dihydrofolate + NADH + H+ (R00936, EC 1.5.1.3). Catalysed by dihydrofolate reductase: folA (HEAR1055).
  Dihydrofolate <=> Tetrahydrofolate. Tetrahydrofolate + NADP+ <=> Dihydrofolate + NADPH + H+ (R00939, EC 1.5.1.3). Catalysed by dihydrofolate reductase: folA.
  5,10-Methylenetetrahydrofolate => 5-Methyltetrahydrofolate. 5-Methyltetrahydrofolate + NAD+ <=> 5,10-Methylenetetrahydrofolate + NADH + H+ (R07168, EC 1.5.1.54). Catalysed by methylenetetrahydrofolate reductase (NADH): metF (HEAR2948).
  Folinic acid => 5,10-Methenyltetrahydrofolate. ATP + Folinic acid + H+ <=> ADP + Orthophosphate + 5,10-Methenyltetrahydrofolate (R02301, EC 6.3.3.2). Catalysed by 5-formyltetrahydrofolate cyclo-ligase: HEAR2947.
  5,10-Methenyltetrahydrofolate => Tetrahydrofolate. 5'-Phosphoribosylglycinamide + 5,10-Methenyltetrahydrofolate + H2O <=> 5'-Phosphoribosyl-N-formylglycinamide + Tetrahydrofolate (R04326, EC 2.1.2.2). Catalysed by phosphoribosylglycinamide formyltransferase 1: purN (HEAR2475).
  10-Formyltetrahydrofolate => Tetrahydrofolate. 10-Formyltetrahydrofolate + H2O <=> Formate + Tetrahydrofolate (R00944, EC 3.5.1.10). Catalysed by formyltetrahydrofolate deformylase: purU (HEAR0993).
  10-Formyltetrahydrofolate => Tetrahydrofolate. L-Methionyl-tRNA + 10-Formyltetrahydrofolate <=> Tetrahydrofolate + N-Formylmethionyl-tRNA (R03940, EC 2.1.2.9). Catalysed by methionyl-tRNA formyltransferase: fmt (HEAR0119), HEAR0886.
  10-Formyltetrahydrofolate <=> Tetrahydrofolate. 10-Formyltetrahydrofolate + 5'-Phosphoribosylglycinamide <=> Tetrahydrofolate + 5'-Phosphoribosyl-N-formylglycinamide (R04325, EC 2.1.2.2). Catalysed by phosphoribosylglycinamide formyltransferase 1: purN.
  10-Formyltetrahydrofolate <=> Tetrahydrofolate. 10-Formyltetrahydrofolate + 1-(5'-Phosphoribosyl)-5-amino-4-imidazolecarboxamide <=> Tetrahydrofolate + 1-(5'-Phosphoribosyl)-5-formamido-4-imidazolecarboxamide (R04560, EC 2.1.2.3). Catalysed by phosphoribosylaminoimidazolecarboxamide formyltransferase / IMP cyclohydrolase: purH (HEAR0255).
  Folate => Tetrahydrofolate. Tetrahydrofolate + 2 NAD+ <=> Folate + 2 NADH + 2 H+ (R00937, EC 1.5.1.3). Catalysed by dihydrofolate reductase: folA.
  Folate => Tetrahydrofolate. Tetrahydrofolate + 2 NADP+ <=> Folate + 2 NADPH + 2 H+ (R00940, EC 1.5.1.3). Catalysed by dihydrofolate reductase: folA.
  Folate <=> Dihydrofolate. Dihydrofolate + NAD+ <=> Folate + NADH + H+ (R02235, EC 1.5.1.3). Catalysed by dihydrofolate reductase: folA.
  Folate <=> Dihydrofolate. Dihydrofolate + NADP+ <=> Folate + NADPH + H+ (R02236, EC 1.5.1.3). Catalysed by dihydrofolate reductase: folA.

## Modules complete in this genome
  Tetrahydrofolate biosynthesis, GTP => THF (M00126)
